Organism: Zea mays
Source: MapMan bin assignment (MapMan store resource 537)

Phosphofructokinase activities (15):
LOC100191851, LOC100192478, LOC100193340, LOC100280449, LOC100281464, LOC100281585, LOC100281688, LOC100282190, LOC100285548, LOC100382182, LOC101027252, LOC103629493, LOC103630144, LOC103630633, LOC103632535

Fructose-bisphosphate aldolase (3):
LOC100274515, LOC100272913, LOC542261

Triose-phosphate isomerase (3):
LOC100280823 LOC100194114 LOC100272481

Glyceraldehyde 3-phosphate dehydrogenase activities (5):
LOC542333 LOC100037774 LOC542583 LOC542718 LOC542367

Phosphoglycerate kinase (1):
- LOC100274579 (Phosphoglycerate kinase)

Phosphoglycerate mutase (3):
- LOC100273186 (uncharacterized LOC100273186)
- LOC100280403 (Phosphoglycerate mutase-like protein AT74H)
- LOC100284373 (glycerolphosphate mutase)

Enolase (1):
LOC100502326

Pyruvate kinase (3):
- LOC100283452 (pyruvate kinase, cytosolic isozyme)
- LOC542177 (PK protein)
- LOC100283899 (pyruvate kinase, cytosolic isozyme)

MapMan bin: Cellular respiration > glycolysis > cytosolic glycolysis
Identifier: 2.1.1
Parent bin: Cellular respiration > glycolysis
Child terms with annotated genes: Cellular respiration > glycolysis > cytosolic glycolysis > phosphofructokinase activities (15); Cellular respiration > glycolysis > cytosolic glycolysis > fructose-bisphosphate aldolase (FBA) (3); Cellular respiration > glycolysis > cytosolic glycolysis > triose-phosphate isomerase (3); Cellular respiration > glycolysis > cytosolic glycolysis > glyceraldehyde 3-phosphate dehydrogenase activities (5); Cellular respiration > glycolysis > cytosolic glycolysis > phosphoglycerate kinase (1); Cellular respiration > glycolysis > cytosolic glycolysis > phosphoglycerate mutase (3); Cellular respiration > glycolysis > cytosolic glycolysis > enolase (1); Cellular respiration > glycolysis > cytosolic glycolysis > pyruvate kinase (3)
